# Cell wall organisation > pectin > rhamnogalacturonan II > biosynthesis > 2-keto-3-deoxymanno-octulosonic acid (KDO) biosynthesis > CMP-KDO synthetase

Organism: Davidia involucrata
Source: MapMan bin assignment (PLAZA 5.0)

Genes assigned to this bin (2):
- Dinv04311
- Dinv40557

Identifier: 21.3.3.1.2.3
Parent bin: Cell wall organisation > pectin > rhamnogalacturonan II > biosynthesis > 2-keto-3-deoxymanno-octulosonic acid (KDO) biosynthesis
